# Teichoic acid biosynthesis - Pantoea rwandensis
KEGG pathway kln00552
Organism: Pantoea rwandensis (Prokaryotes > Bacteria > Enterobacteria > Pantoea)
Derived from the reference map by orthology, which does not show that the pathway is active here.
Class: Metabolism > Glycan biosynthesis and metabolism

[Reactions]
* di-trans,poly-cis-Undecaprenyl diphosphate => di-trans,poly-cis-Undecaprenyl phosphate. di-trans,poly-cis-Undecaprenyl diphosphate + H2O <=> di-trans,poly-cis-Undecaprenyl phosphate + Orthophosphate (R05627, EC 3.6.1.27). Catalysed by undecaprenyl-diphosphatase: LH22_05345; undecaprenyl-diphosphatase: LH22_15810.
* UDP-N-acetyl-D-glucosamine + di-trans,poly-cis-Undecaprenyl phosphate => N-Acetyl-alpha-D-glucosaminyl-diphospho-ditrans,octacis-undecaprenol. UDP-N-acetyl-D-glucosamine + di-trans,poly-cis-Undecaprenyl phosphate <=> N-Acetyl-alpha-D-glucosaminyl-diphospho-ditrans,octacis-undecaprenol + UMP (R12859, EC 2.7.8.33). Catalysed by UDP-GlcNAc:undecaprenyl-phosphate/decaprenyl-phosphate GlcNAc-1-phosphate transferase: LH22_01560.
